UMP biosynthesis via de novo pathway in Desulfovibrio legallii

Class: Pyrimidine metabolism. Proteins placed by automatic annotation (unreviewed entries).

Sub-pathway: (S)-dihydroorotate from bicarbonate
Step 1 of 3: carbamoyl-phosphate synthase (glutamine-hydrolyzing) (EC 6.3.5.5); glutaminase (EC 3.5.1.2). Genes: carA (SAMN05192586_11649, A0A1G7PLT9), carA (EB812_03230, A0A6H3FCN0)
  hydrogencarbonate + L-glutamine + 2 ATP + H2O = carbamoyl phosphate + L-glutamate + 2 ADP + phosphate + 2 H(+) [RHEA:18633]
  L-glutamine + H2O = L-glutamate + NH4(+) [RHEA:15889]
Step 1 of 3: carbamoyl-phosphate synthase (glutamine-hydrolyzing) (EC 6.3.5.5); carbamoyl-phosphate synthase (ammonia) (EC 6.3.4.16). Genes: carB (SAMN05192586_11648, A0A1G7PJN4), carB (EB812_03235, A0A6H3FFJ9)
  hydrogencarbonate + L-glutamine + 2 ATP + H2O = carbamoyl phosphate + L-glutamate + 2 ADP + phosphate + 2 H(+) [RHEA:18633]
  hydrogencarbonate + NH4(+) + 2 ATP = carbamoyl phosphate + 2 ADP + phosphate + 2 H(+) [RHEA:18029]
Step 2 of 3: aspartate carbamoyltransferase (EC 2.1.3.2). Genes: pyrB (SAMN05192586_102172, A0A1G7J2V0), pyrB (EB812_05540, A0A6H3FBP4)
  carbamoyl phosphate + L-aspartate = N-carbamoyl-L-aspartate + phosphate + H(+) [RHEA:20013]
Step 3 of 3: dihydroorotase (EC 3.5.2.3). Genes: pyrC (SAMN05192586_102173, A0A1G7J2Z0), pyrC (EB812_05545, A0A6H3FEV9)
  (S)-dihydroorotate + H2O = N-carbamoyl-L-aspartate + H(+) [RHEA:24296]

Sub-pathway: UMP from orotate
Step 1 of 2: orotate phosphoribosyltransferase (EC 2.4.2.10). Genes: pyrE (SAMN05192586_10236, A0A1G7IR14), pyrE (EB812_04985, A0A6H3FD58)
  orotidine 5'-phosphate + diphosphate = orotate + 5-phospho-alpha-D-ribose 1-diphosphate [RHEA:10380]
Step 2 of 2: orotidine-5'-phosphate decarboxylase (EC 4.1.1.23). Genes: pyrF (SAMN05192586_10177, A0A1G7HYZ3), pyrF (EB812_06420, A0A6H3FB42)
  orotidine 5'-phosphate + H(+) = UMP + CO2 [RHEA:11596]

Not placed at a step:
Member. Genes: pyrD (SAMN05192586_105106, A0A1G7L387), pyrD (EB812_04200, A0A6H3F6F4)
  (S)-dihydroorotate + A = orotate + AH2 [RHEA:18073]
